Snx17
Organism: Rattus norvegicus (translated from human by orthology)
Identifier: A0A8I6GA49

Regulation collected from pathway and interaction resources:
Prkaa1 (5'-AMP-activated protein kinase catalytic subunit alpha-1) acts on Snx17 [PhosphoSite, REACH, iPTMnet; PMID 26456332]
E2f4 regulates transcription of Snx17 [HTRIdb; PMID 17531812]
Binding partners, no direction known: A6I5C4 [DOMINO, SPIKE; PMID 17474147]; Abl1 [DOMINO, SPIKE; PMID 17474147]; Crk [DOMINO, SPIKE; PMID 17474147]; Fyn [DOMINO, SPIKE; PMID 17474147]; Hoxc8 [HINT, HuRI, IntAct; PMID 33961781, 32296183]; Hras [DIP, HINT; PMID 21512128, 23382219]; Lrp8 [HINT, HPRD; PMID 12169628, 24705369]; Nck1 [DOMINO, SPIKE; PMID 17474147]; Plcg1 [DOMINO, InnateDB, Lit-BM-17, SPIKE; PMID 17474147]; Selp [BioGRID, HINT, HPRD, InnateDB, Lit-BM-17; PMID 11237770, 23382219]; Skil [HPRD, SPIKE; PMID 15231748]; Src [DOMINO, SPIKE; PMID 17474147]